L-histidine degradation into L-glutamate in Ureibacillus chungkukjangi

Class: Amino-acid degradation. Proteins placed by automatic annotation (unreviewed entries).

Sub-pathway: N-formimidoyl-L-glutamate from L-histidine
Step 1 of 3: histidine ammonia-lyase (EC 4.3.1.3). Genes: hutH (BJ095_1166, A0A318TRJ6)
  L-histidine = trans-urocanate + NH4(+) [RHEA:21232]
Step 2 of 3: urocanate hydratase (EC 4.2.1.49). Genes: hutU (BJ095_1167, A0A318U160)
  4-imidazolone-5-propanoate = trans-urocanate + H2O [RHEA:13101]
Step 3 of 3: imidazolonepropionase (EC 3.5.2.7). Genes: hutI (BJ095_1168, A0A318TP64)
  4-imidazolone-5-propanoate + H2O = N-formimidoyl-L-glutamate [RHEA:23660]
